MapMan bin: Vesicle trafficking > endocytic trafficking > Retromer-mediated protein recycling > Retromer complex > component VPS29
Species: Carica papaya
Database: MapMan bin assignment (PLAZA 5.0)
Identifier: 22.4.2.1.2
Parent bin: Vesicle trafficking > endocytic trafficking > Retromer-mediated protein recycling > Retromer complex

Genes assigned to this bin (1):
- Cpa.g.sc388.5
